(R)-pantothenate biosynthesis in Aeromonas lusitana

Class: Cofactor biosynthesis. Proteins placed by automatic annotation (unreviewed entries).

Sub-pathway: (R)-pantoate from 3-methyl-2-oxobutanoate
Step 1 of 2: 3-methyl-2-oxobutanoate hydroxymethyltransferase (EC 2.1.2.11). Genes: panB (CUC44_06485, A0A2M8HBV8)
  (6R)-5,10-methylene-5,6,7,8-tetrahydrofolate + 3-methyl-2-oxobutanoate + H2O = 2-dehydropantoate + (6S)-5,6,7,8-tetrahydrofolate [RHEA:11824]
Step 2 of 2: 2-dehydropantoate 2-reductase (EC 1.1.1.169). Genes: CUC44_00045 (A0A2M8HEW8)
  (R)-pantoate + NADP(+) = 2-dehydropantoate + NADPH + H(+) [RHEA:16233]

Sub-pathway: (R)-pantothenate from (R)-pantoate and beta-alanine
Step 1 of 1: pantoate--beta-alanine ligase (AMP-forming) (EC 6.3.2.1). Genes: panC (CUC44_06480, A0A2M8HBV0)
  (R)-pantoate + beta-alanine + ATP = (R)-pantothenate + AMP + diphosphate + H(+) [RHEA:10912]
